Organism: Magnetospirillum fulvum. Proteins placed by automatic annotation (unreviewed entries).

Sub-pathway: 3-deoxy-D-manno-octulosonate from D-ribulose 5-phosphate
Step 2 of 3: 3-deoxy-8-phosphooctulonate synthase (EC 2.5.1.55). Genes: kdsA (SAMN04244559_01991, A0A1H6HU15)
  D-arabinose 5-phosphate + phosphoenolpyruvate + H2O = 3-deoxy-alpha-D-manno-2-octulosonate-8-phosphate + phosphate [RHEA:14053]

Pathway: 3-deoxy-D-manno-octulosonate biosynthesis (carbohydrate biosynthesis) in Magnetospirillum fulvum.
